Reactions with no subsystem in Mycoplasma felis ATCC 23391
Subsystem of EMBL GEMs Mycoplasma felis ATCC 23391, a genome-scale metabolic model of Mycoplasma felis ATCC 23391. It holds 5 reactions and 2 genes.

1. Hydroxymethylglutaryl CoA synthase (ir) (HMGCOASi), EC 2.3.3.10
   Acetoacetyl-CoA + Acetyl-CoA + H2O -> Coenzyme A + H+ + Hydroxymethylglutaryl CoA  (cytosol)

2. Hydroxymethylglutaryl CoA reductase (ir) (HMGCOARi), EC 1.1.1.34
   2 H+ + 2 Nicotinamide adenine dinucleotide phosphate - reduced + Hydroxymethylglutaryl CoA -> Coenzyme A + 2 Nicotinamide adenine dinucleotide phosphate + R Mevalonate  (cytosol)

3. Nicotinate phosphoribosyltransferase (NCTPPRT)
   Nicotinate D-ribonucleotide + Diphosphate <-> H+ + Nicotinate + 5-Phospho-alpha-D-ribose 1-diphosphate  (cytosol)
   Genes: WP_036430877.1

4. Phosphoglycerate mutase (PGM_1), EC 5.4.2.12
   3-Phospho-D-glycerate <-> D-Glycerate 2-phosphate  (cytosol)
   Genes: WP_036431096.1

5. Biomass reaction (Growth)
   0.000215957 10-Formyltetrahydrofolate + 0.497466 L-Alanine + 0.000215957 S-Adenosyl-L-methionine + 0.286451 L-Arginine + 0.233442 L-Asparagine + 0.233442 L-Aspartate + 52.4155 ATP + 0.00504062 Calcium + 0.00504062 Chloride + 0.000557809 Coenzyme A + 9.68419e-05 Co2+ + 0.129292 CTP + 0.000686609 Cu2+ + 0.0886878 L-Cysteine + 0.0253397 DATP + 0.0261638 DCTP + 0.0261638 DGTP + 0.0253397 DTTP + 0.000215957 Flavin adenine dinucleotide oxidized + 0.00650293 Fe2+ + 0.00756142 Fe3+ + 0.254849 L-Glutamine + 0.254849 L-Glutamate + 0.59329 Glycine + 0.208303 GTP + 47.0666 H2O + 0.0917461 L-Histidine + 0.281354 L-Isoleucine + 0.189029 Potassium + 0.436303 L-Leucine + 0.332324 L-Lysine + 0.148832 L-Methionine + 0.00840103 Magnesium + 0.000215957 5,10-Methylenetetrahydrofolate + 0.000669178 Mn2+ + 9.68419e-05 Menaquinol 8 + 0.00177318 Nicotinamide adenine dinucleotide + 0.000432883 Nicotinamide adenine dinucleotide phosphate + 0.179414 L-Phenylalanine + 0.214074 L-Proline + 0.000215957 Pyridoxal 5'-phosphate + 0.000215957 Riboflavin + 0.208977 L-Serine + 0.004201 Sulfate + 0.000215957 5,6,7,8-Tetrahydrofolate + 0.000215957 Thiamine diphosphate + 0.245675 L-Threonine + 0.0550478 L-Tryptophan + 0.133541 L-Tyrosine + 0.0968419 Undecaprenyl-diphospho-N-acetylmuramoyl-(N-acetylglucosamine)-L-ala-D-glu-meso-2,6-diaminopimeloyl-D-ala-D-ala + 0.139553 UTP + 0.409798 L-Valine + 0.000330231 Zinc -> 52.2462 ADP + 52.2462 H+ + 52.242 Phosphate + 0.749462 Diphosphate  (cytosol)

Genes: WP_036430877.1, WP_036431096.1